Organism: Oryza alta
Source: MapMan bin assignment (PLAZA 5.0)

Genes assigned to this bin (20):
GWHGAZTO077703, GWHGAZTO057457, GWHGAZTO079451, GWHGAZTO057108, GWHGAZTO083878, GWHGAZTO056442, GWHGAZTO005124, GWHGAZTO086657, GWHGAZTO004108, GWHGAZTO029764, GWHGAZTO089925, GWHGAZTO037825, GWHGAZTO042274, GWHGAZTO040664, GWHGAZTO069138, GWHGAZTO027829, GWHGAZTO034970, GWHGAZTO004747, GWHGAZTO017421, GWHGAZTO042273

MapMan bin: Solute transport > channels > VIC superfamily > voltage-gated potassium cation channel (AKT/SKOR/GORK)
Identifier: 24.3.2.2
Parent bin: Solute transport > channels > VIC superfamily
